Lipoprotein biosynthesis (signal peptide cleavage) in Hyunsoonleella jejuensis

Class: Protein modification. Proteins placed by automatic annotation (unreviewed entries).

Other members. Genes: lspA (SAMN05421824_0080, A0A1H8ZYC9), lspA (SAMN05421824_0632, A0A1H9BLS4)
